A KEGG organism pathway
Organism: Glaesserella sp. 15-184 (Prokaryotes > Bacteria > other Gammaproteobacteria > Glaesserella)
Genes are placed on KEGG's reference pathway by orthology. The organism may not use every step.
Only part of this genome's gene assignments is listed here.

Reaction sequence 1
1) 5-Phospho-alpha-D-ribose 1-diphosphate + L-Glutamine => 5-Phosphoribosylamine. 5-Phosphoribosylamine + Diphosphate + L-Glutamate <=> L-Glutamine + 5-Phospho-alpha-D-ribose 1-diphosphate + H2O (R01072, EC 2.4.2.14). Catalysed by amidophosphoribosyltransferase: CJD39_04690.
2) 5-Phosphoribosylamine => 5'-Phosphoribosylglycinamide. ATP + 5-Phosphoribosylamine + Glycine <=> ADP + Orthophosphate + 5'-Phosphoribosylglycinamide (R04144, EC 6.3.4.13). Catalysed by phosphoribosylamine---glycine ligase: CJD39_06180.
3) 5'-Phosphoribosylglycinamide => 5'-Phosphoribosyl-N-formylglycinamide. 10-Formyltetrahydrofolate + 5'-Phosphoribosylglycinamide <=> Tetrahydrofolate + 5'-Phosphoribosyl-N-formylglycinamide (R04325, EC 2.1.2.2). Catalysed by phosphoribosylglycinamide formyltransferase 1: CJD39_05635. Alternatively: Formate + ATP + 5'-Phosphoribosylglycinamide <=> ADP + Orthophosphate + 5'-Phosphoribosyl-N-formylglycinamide (R06974, EC 6.3.1.21). Catalysed by phosphoribosylglycinamide formyltransferase 2: purT (CJD39_01400).
4) 5'-Phosphoribosyl-N-formylglycinamide => 2-(Formamido)-N1-(5'-phosphoribosyl)acetamidine. ATP + 5'-Phosphoribosyl-N-formylglycinamide + L-Glutamine + H2O <=> ADP + Orthophosphate + 2-(Formamido)-N1-(5'-phosphoribosyl)acetamidine + L-Glutamate (R04463, EC 6.3.5.3). Catalysed by phosphoribosylformylglycinamidine synthase: CJD39_07840.
5) 2-(Formamido)-N1-(5'-phosphoribosyl)acetamidine => Aminoimidazole ribotide. ATP + 2-(Formamido)-N1-(5'-phosphoribosyl)acetamidine <=> ADP + Orthophosphate + Aminoimidazole ribotide (R04208, EC 6.3.3.1). Catalysed by phosphoribosylformylglycinamidine cyclo-ligase: CJD39_05630.
6) Aminoimidazole ribotide => 5-Carboxyamino-1-(5-phospho-D-ribosyl)imidazole. ATP + Aminoimidazole ribotide + HCO3- <=> ADP + Orthophosphate + 5-Carboxyamino-1-(5-phospho-D-ribosyl)imidazole (R07404, EC 6.3.4.18). Catalysed by 5-(carboxyamino)imidazole ribonucleotide synthase: CJD39_03365.
7) 5-Carboxyamino-1-(5-phospho-D-ribosyl)imidazole <=> 1-(5-Phospho-D-ribosyl)-5-amino-4-imidazolecarboxylate (R07405, EC 5.4.99.18). Catalysed by 5-(carboxyamino)imidazole ribonucleotide mutase: purE (CJD39_03375).
8) 1-(5-Phospho-D-ribosyl)-5-amino-4-imidazolecarboxylate <=> 1-(5'-Phosphoribosyl)-5-amino-4-(N-succinocarboxamide)-imidazole. ATP + 1-(5-Phospho-D-ribosyl)-5-amino-4-imidazolecarboxylate + L-Aspartate <=> ADP + Orthophosphate + 1-(5'-Phosphoribosyl)-5-amino-4-(N-succinocarboxamide)-imidazole (R04591, EC 6.3.2.6). Catalysed by phosphoribosylaminoimidazole-succinocarboxamide synthase: CJD39_00095.
9) 1-(5'-Phosphoribosyl)-5-amino-4-(N-succinocarboxamide)-imidazole <=> 1-(5'-Phosphoribosyl)-5-amino-4-imidazolecarboxamide. 1-(5'-Phosphoribosyl)-5-amino-4-(N-succinocarboxamide)-imidazole <=> Fumarate + 1-(5'-Phosphoribosyl)-5-amino-4-imidazolecarboxamide (R04559, EC 4.3.2.2). Catalysed by adenylosuccinate lyase: CJD39_04615.
10) 1-(5'-Phosphoribosyl)-5-amino-4-imidazolecarboxamide => 1-(5'-Phosphoribosyl)-5-formamido-4-imidazolecarboxamide. 10-Formyltetrahydrofolate + 1-(5'-Phosphoribosyl)-5-amino-4-imidazolecarboxamide <=> Tetrahydrofolate + 1-(5'-Phosphoribosyl)-5-formamido-4-imidazolecarboxamide (R04560, EC 2.1.2.3). Catalysed by phosphoribosylaminoimidazolecarboxamide formyltransferase / IMP cyclohydrolase: purH (CJD39_04195).
11) 1-(5'-Phosphoribosyl)-5-formamido-4-imidazolecarboxamide <=> IMP. IMP + H2O <=> 1-(5'-Phosphoribosyl)-5-formamido-4-imidazolecarboxamide (R01127, EC 3.5.4.10). Catalysed by phosphoribosylaminoimidazolecarboxamide formyltransferase / IMP cyclohydrolase: purH.

Reaction sequence 2
1) IMP => Xanthosine 5'-phosphate. IMP + NAD+ + H2O <=> Xanthosine 5'-phosphate + NADH + H+ (R01130, EC 1.1.1.205). Catalysed by IMP dehydrogenase: CJD39_03210.
2) Xanthosine 5'-phosphate => GMP. ATP + Xanthosine 5'-phosphate + Ammonia <=> AMP + Diphosphate + GMP (R01230, EC 6.3.5.2). Catalysed by GMP synthase (glutamine-hydrolysing): CJD39_03190. Alternatively: ATP + Xanthosine 5'-phosphate + L-Glutamine + H2O <=> AMP + Diphosphate + GMP + L-Glutamate (R01231, EC 6.3.5.2). Catalysed by GMP synthase (glutamine-hydrolysing): CJD39_03190.
3) GMP <=> GDP. ATP + GMP <=> ADP + GDP (R00332, EC 2.7.4.8). Catalysed by guanylate kinase: CJD39_01105.
4) GDP <=> GTP. ATP + GDP <=> ADP + GTP (R00330, EC 2.7.4.6). Catalysed by nucleoside-diphosphate kinase: CJD39_06685.

Reaction sequence 3
1) IMP => N6-(1,2-Dicarboxyethyl)-AMP. GTP + IMP + L-Aspartate <=> GDP + Orthophosphate + N6-(1,2-Dicarboxyethyl)-AMP (R01135, EC 6.3.4.4). Catalysed by adenylosuccinate synthase: purA (CJD39_00615).
2) N6-(1,2-Dicarboxyethyl)-AMP => AMP. N6-(1,2-Dicarboxyethyl)-AMP <=> Fumarate + AMP (R01083, EC 4.3.2.2). Catalysed by adenylosuccinate lyase: CJD39_04615.
3) AMP <=> ADP. ATP + AMP <=> 2 ADP (R00127, EC 2.7.4.3). Catalysed by adenylate kinase: CJD39_06240.
4) ADP <=> ATP. ATP + NDP <=> ADP + Nucleoside triphosphate (R00331, EC 2.7.4.6). Catalysed by nucleoside-diphosphate kinase: CJD39_06685.

Reaction sequence 4
1) ADP => dADP. dADP + Thioredoxin disulfide + H2O <=> Thioredoxin + ADP (R02017, EC 1.17.4.1). Catalysed by ribonucleoside-diphosphate reductase alpha chain: CJD39_10845; ribonucleoside-diphosphate reductase beta chain: CJD39_10840.
2) dADP <=> dATP. ATP + dADP <=> ADP + dATP (R01137, EC 2.7.4.6). Catalysed by nucleoside-diphosphate kinase: CJD39_06685.
3) New starting compound: GDP => dGDP. dGDP + Thioredoxin disulfide + H2O <=> GDP + Thioredoxin (R02019, EC 1.17.4.1). Catalysed by ribonucleoside-diphosphate reductase alpha chain: CJD39_10845; ribonucleoside-diphosphate reductase beta chain: CJD39_10840.
4) dGDP <=> dGTP. ATP + dGDP <=> ADP + dGTP (R01857, EC 2.7.4.6). Catalysed by nucleoside-diphosphate kinase: CJD39_06685.
5) New starting compound: CDP => dCDP. dCDP + Thioredoxin disulfide + H2O <=> Thioredoxin + CDP (R02024, EC 1.17.4.1). Catalysed by ribonucleoside-diphosphate reductase alpha chain: CJD39_10845; ribonucleoside-diphosphate reductase beta chain: CJD39_10840.
6) dCDP => dCTP. ATP + dCDP <=> ADP + dCTP (R02326, EC 2.7.4.6). Catalysed by nucleoside-diphosphate kinase: CJD39_06685.
7) New starting compound: UDP => dUDP. dUDP + Thioredoxin disulfide + H2O <=> Thioredoxin + UDP (R02018, EC 1.17.4.1). Catalysed by ribonucleoside-diphosphate reductase alpha chain: CJD39_10845; ribonucleoside-diphosphate reductase beta chain: CJD39_10840.
8) dUDP => dUTP. ATP + dUDP <=> ADP + dUTP (R02331, EC 2.7.4.6). Catalysed by nucleoside-diphosphate kinase: CJD39_06685.

Reaction sequence 5 (genes listed for only part of it)
1) AMP => IMP. Reaction R00181.
2) IMP => Inosine. IMP + H2O <=> Inosine + Orthophosphate (R01126, EC 3.1.3.5). Catalysed by 5'/3'-nucleotidase: CJD39_09655; 5'-nucleotidase / UDP-sugar diphosphatase: ushA (CJD39_02395).
3) From the substrate of step 1: AMP => Adenosine. AMP + H2O <=> Adenosine + Orthophosphate (R00183, EC 3.1.3.5). Catalysed by 5'/3'-nucleotidase: CJD39_09655; 5'-nucleotidase / UDP-sugar diphosphatase: ushA.
4) Adenosine => Inosine. Adenosine + H2O <=> Inosine + Ammonia (R01560, EC 3.5.4.4). Catalysed by purine-nucleoside/S-methyl-5'-thioadenosine phosphorylase / adenosine deaminase: CJD39_01995.
5) Inosine <=> Hypoxanthine. Inosine + Orthophosphate <=> Hypoxanthine + alpha-D-Ribose 1-phosphate (R01863, EC 2.4.2.1). Catalysed by purine-nucleoside phosphorylase: deoD (CJD39_07655); purine-nucleoside/S-methyl-5'-thioadenosine phosphorylase / adenosine deaminase: CJD39_01995.
6) Hypoxanthine => Xanthine. Reaction R01768 or R01769.
7) Xanthine => Urate. Reaction R02103 or R02107.

Reaction sequence 6 (genes listed for only part of it)
1) GMP => Guanosine. GMP + H2O <=> Guanosine + Orthophosphate (R01227, EC 3.1.3.5). Catalysed by 5'/3'-nucleotidase: CJD39_09655; 5'-nucleotidase / UDP-sugar diphosphatase: ushA.
2) Guanosine <=> Guanine. Guanosine + Orthophosphate <=> Guanine + alpha-D-Ribose 1-phosphate (R02147, EC 2.4.2.1). Catalysed by purine-nucleoside phosphorylase: deoD; purine-nucleoside/S-methyl-5'-thioadenosine phosphorylase / adenosine deaminase: CJD39_01995.
3) Guanine => Xanthine. Reaction R01676.
4) Xanthine => Urate. Reaction R02103 or R02107.

Further reactions
- D-Ribose 5-phosphate => 5-Phospho-alpha-D-ribose 1-diphosphate. ATP + D-Ribose 5-phosphate <=> AMP + 5-Phospho-alpha-D-ribose 1-diphosphate (R01049, EC 2.7.6.1). Catalysed by ribose-phosphate pyrophosphokinase: CJD39_02375.
- 1-(5'-Phosphoribosyl)-5-amino-4-imidazolecarboxamide <=> 5-Amino-4-imidazolecarboxyamide. 1-(5'-Phosphoribosyl)-5-amino-4-imidazolecarboxamide + Diphosphate <=> 5-Amino-4-imidazolecarboxyamide + 5-Phospho-alpha-D-ribose 1-diphosphate (R04378, EC 2.4.2.7). Catalysed by adenine phosphoribosyltransferase: CJD39_05095.
- Hypoxanthine => IMP. IMP + Diphosphate <=> Hypoxanthine + 5-Phospho-alpha-D-ribose 1-diphosphate (R01132, EC 2.4.2.8). Catalysed by hypoxanthine phosphoribosyltransferase: hpt (CJD39_02040).
- Adenine <=> Deoxyadenosine. Deoxyadenosine + Orthophosphate <=> Adenine + 2-Deoxy-D-ribose 1-phosphate (R02557, EC 2.4.2.1). Catalysed by purine-nucleoside phosphorylase: deoD.
- dAMP <=> dADP. ATP + dAMP <=> ADP + dADP (R01547, EC 2.7.4.3). Catalysed by adenylate kinase: CJD39_06240.
- dAMP <=> Deoxyadenosine. dAMP + H2O <=> Deoxyadenosine + Orthophosphate (R02088, EC 3.1.3.5). Catalysed by 5'/3'-nucleotidase: CJD39_09655; 5'-nucleotidase / UDP-sugar diphosphatase: ushA.
- Deoxyinosine <=> Hypoxanthine. Deoxyinosine + Orthophosphate <=> Hypoxanthine + 2-Deoxy-D-ribose 1-phosphate (R02748, EC 2.4.2.1). Catalysed by purine-nucleoside phosphorylase: deoD.
- AMP <=> Adenine. AMP + Diphosphate <=> Adenine + 5-Phospho-alpha-D-ribose 1-diphosphate (R00190, EC 2.4.2.7). Catalysed by adenine phosphoribosyltransferase: CJD39_05095.
- Inosine => Hypoxanthine. Inosine + H2O <=> Hypoxanthine + D-Ribose (R01770, EC 3.2.2.2). Catalysed by inosine/uridine nucleosidase: rihB (CJD39_07640).
- Adenosine <=> Adenine. Adenosine + Orthophosphate <=> Adenine + alpha-D-Ribose 1-phosphate (R01561, EC 2.4.2.1). Catalysed by purine-nucleoside phosphorylase: deoD; purine-nucleoside/S-methyl-5'-thioadenosine phosphorylase / adenosine deaminase: CJD39_01995.
- Xanthine => Xanthosine 5'-phosphate. Xanthosine 5'-phosphate + Diphosphate <=> Xanthine + 5-Phospho-alpha-D-ribose 1-diphosphate (R02142, EC 2.4.2.22, 2.4.2.8). Catalysed by hypoxanthine phosphoribosyltransferase: hpt; xanthine phosphoribosyltransferase: CJD39_01100.
- Xanthosine 5'-phosphate => Xanthosine. Xanthosine 5'-phosphate + H2O <=> Xanthosine + Orthophosphate (R02719, EC 3.1.3.5). Catalysed by 5'/3'-nucleotidase: CJD39_09655; 5'-nucleotidase / UDP-sugar diphosphatase: ushA.
- Xanthosine <=> Xanthine. Xanthosine + Orthophosphate <=> Xanthine + alpha-D-Ribose 1-phosphate (R02297, EC 2.4.2.1). Catalysed by purine-nucleoside phosphorylase: deoD.
- P1,P4-Bis(5'-adenosyl)tetraphosphate => ADP. P1,P4-Bis(5'-adenosyl)tetraphosphate + H2O <=> 2 ADP (R00125, EC 3.6.1.41). Catalysed by bis(5'-nucleosyl)-tetraphosphatase (symmetrical): apaH (CJD39_04150).
- ATP => AMP. ATP + H2O <=> AMP + Diphosphate (R00087, EC 3.6.1.9). Catalysed by nucleoside triphosphate diphosphatase: CJD39_04015.
- ATP => 3',5'-Cyclic AMP. ATP <=> 3',5'-Cyclic AMP + Diphosphate (R00089, EC 4.6.1.1). Catalysed by adenylate cyclase, class 1: CJD39_07575.
- 3',5'-Cyclic AMP => AMP. 3',5'-Cyclic AMP + H2O <=> AMP (R00191, EC 3.1.4.53). Catalysed by 3',5'-cyclic-AMP phosphodiesterase: CJD39_10165.
- ATP => dATP. ATP + Formate <=> dATP + CO2 + H2O (R11634, EC 1.1.98.6). Catalysed by ribonucleoside-triphosphate reductase (formate): nrdD (CJD39_06715).
- Guanine => GMP. GMP + Diphosphate <=> Guanine + 5-Phospho-alpha-D-ribose 1-diphosphate (R01229, EC 2.4.2.22, 2.4.2.8). Catalysed by hypoxanthine phosphoribosyltransferase: hpt; xanthine phosphoribosyltransferase: CJD39_01100.
- dGTP => dGMP. dGTP + H2O <=> dGMP + Diphosphate (R01855, EC 3.6.1.-). Catalysed by XTP/dITP diphosphohydrolase: rdgB (CJD39_05435).
- dGMP <=> Deoxyguanosine. dGMP + H2O <=> Deoxyguanosine + Orthophosphate (R01968, EC 3.1.3.5). Catalysed by 5'/3'-nucleotidase: CJD39_09655; 5'-nucleotidase / UDP-sugar diphosphatase: ushA.
- dGMP <=> dGDP. ATP + dGMP <=> ADP + dGDP (R02090, EC 2.7.4.8). Catalysed by guanylate kinase: CJD39_01105.
- N6-Succino-2-amino-2'-deoxyadenylate => dZMP. N6-Succino-2-amino-2'-deoxyadenylate <=> dZMP + Fumarate (R12851, EC 4.3.2.2). Catalysed by adenylosuccinate lyase: CJD39_04615.
- dZMP => dZDP. dZMP + ATP <=> dZDP + ADP (R12852, EC 2.7.4.8). Catalysed by guanylate kinase: CJD39_01105.
- dZDP => dZTP. dZDP + ATP <=> dZTP + ADP (R12853, EC 2.7.4.6). Catalysed by nucleoside-diphosphate kinase: CJD39_06685.
- Deoxyguanosine <=> Guanine. Deoxyguanosine + Orthophosphate <=> Guanine + 2-Deoxy-D-ribose 1-phosphate (R01969, EC 2.4.2.1). Catalysed by purine-nucleoside phosphorylase: deoD.
- dGTP => Deoxyguanosine. dGTP + H2O <=> Deoxyguanosine + Triphosphate (R01856, EC 3.1.5.1). Catalysed by dGTPase: CJD39_00325.
- GTP => GMP. GTP + H2O <=> GMP + Diphosphate (R00426, EC 3.6.1.9). Catalysed by nucleoside triphosphate diphosphatase: CJD39_04015.
- GTP => Guanosine 3'-diphosphate 5'-triphosphate. ATP + GTP <=> AMP + Guanosine 3'-diphosphate 5'-triphosphate (R00429, EC 2.7.6.5). Catalysed by GTP pyrophosphokinase: CJD39_01860; GTP diphosphokinase / guanosine-3',5'-bis(diphosphate) 3'-diphosphatase: CJD39_10035.
- Guanosine 3'-diphosphate 5'-triphosphate <=> Guanosine 3',5'-bis(diphosphate). Guanosine 3'-diphosphate 5'-triphosphate + H2O <=> Guanosine 3',5'-bis(diphosphate) + Orthophosphate (R03409, EC 3.6.1.11, 3.6.1.40). Catalysed by exopolyphosphatase / guanosine-5'-triphosphate,3'-diphosphate pyrophosphatase: ppx (CJD39_03345).
- Guanosine 3',5'-bis(diphosphate) <=> GDP. Guanosine 3',5'-bis(diphosphate) + H2O <=> GDP + Diphosphate (R00336, EC 3.1.7.2). Catalysed by GTP diphosphokinase / guanosine-3',5'-bis(diphosphate) 3'-diphosphatase: CJD39_10035.
- GTP => 3',5'-Cyclic GMP. GTP <=> 3',5'-Cyclic GMP + Diphosphate (R00434, EC 4.6.1.1). Catalysed by adenylate cyclase, class 1: CJD39_07575.
- GTP => dGTP. GTP + Formate <=> dGTP + CO2 + H2O (R11633, EC 1.1.98.6). Catalysed by ribonucleoside-triphosphate reductase (formate): nrdD.
- IDP <=> ITP. ATP + IDP <=> ADP + ITP (R00722, EC 2.7.4.6). Catalysed by nucleoside-diphosphate kinase: CJD39_06685.
- ITP => IMP. ITP + H2O <=> IMP + Diphosphate (R00720, EC 3.6.1.66). Catalysed by XTP/dITP diphosphohydrolase: rdgB; nucleoside triphosphate diphosphatase: CJD39_04015.
- ADP-ribose => D-Ribose 5-phosphate. ADP-ribose + H2O <=> AMP + D-Ribose 5-phosphate (R01054, EC 3.6.1.13, 3.6.1.-). Catalysed by ADP-ribose diphosphatase: CJD39_09615.
- XTP => Xanthosine 5'-phosphate. XTP + H2O <=> Xanthosine 5'-phosphate + Diphosphate (R02720, EC 3.6.1.66). Catalysed by XTP/dITP diphosphohydrolase: rdgB.
- dIDP <=> dITP. ATP + dIDP <=> ADP + dITP (R03530, EC 2.7.4.6). Catalysed by nucleoside-diphosphate kinase: CJD39_06685.
- dITP => 2'-Deoxyinosine 5'-phosphate. dITP + H2O <=> 2'-Deoxyinosine 5'-phosphate + Diphosphate (R03531, EC 3.6.1.66). Catalysed by XTP/dITP diphosphohydrolase: rdgB.
- 2',3'-Cyclic AMP => 3'-AMP. 2',3'-Cyclic AMP + H2O <=> 3'-AMP (R03537, EC 3.1.4.16). Catalysed by 2',3'-cyclic-nucleotide 2'-phosphodiesterase / 3'-nucleotidase: cpdB (CJD39_05305), CJD39_08715.
- 3'-AMP => Adenosine. 3'-AMP + H2O <=> Adenosine + Orthophosphate (R01562, EC 3.1.3.6). Catalysed by 2',3'-cyclic-nucleotide 2'-phosphodiesterase / 3'-nucleotidase: cpdB, CJD39_08715; 5'/3'-nucleotidase: CJD39_09655.
- 2',3'-Cyclic GMP => Guanosine 3'-phosphate. 2',3'-Cyclic GMP + H2O <=> Guanosine 3'-phosphate (R05135, EC 3.1.4.16). Catalysed by 2',3'-cyclic-nucleotide 2'-phosphodiesterase / 3'-nucleotidase: cpdB, CJD39_08715.
- Guanosine 3'-phosphate => Guanosine. Guanosine 3'-phosphate + H2O <=> Guanosine + Orthophosphate (R02148, EC 3.1.3.6). Catalysed by 2',3'-cyclic-nucleotide 2'-phosphodiesterase / 3'-nucleotidase: cpdB, CJD39_08715; 5'/3'-nucleotidase: CJD39_09655.

The pathway described above: Purine metabolism - Glaesserella sp. 15-184
KEGG pathway gle00230
Class: Metabolism > Nucleotide metabolism

Modules complete in this genome
- De novo purine biosynthesis, PRPP + glutamine => IMP (M00048)
- Adenine ribonucleotide biosynthesis, IMP => ADP,ATP (M00049)
- Guanine ribonucleotide biosynthesis, IMP => GDP,GTP (M00050)
- Deoxyribonucleotide biosynthesis, ADP/GDP/CDP/UDP => dATP/dGTP/dCTP/dUTP (M00053)
- PRPP biosynthesis, ribose-5P => PRPP (M00005)
